Urea degradation in Histidinibacterium lentulum

Class: Nitrogen metabolism. Proteins placed by automatic annotation (unreviewed entries).

Sub-pathway: CO(2) and NH(3) from urea (urease route)
Step 1 of 1: urease (EC 3.5.1.5). Genes: ureB (EAT49_15545, A0A3N2QUY4), ureA (EAT49_15555, A0A3N2QV07), ureC (EAT49_15535, A0A3N2QV34)
  urea + 2 H2O + H(+) = hydrogencarbonate + 2 NH4(+) [RHEA:20557]
